RNA processing > pre-RNA splicing > U12-type-intron-specific minor spliceosome > U11/U12 small nuclear ribonucleoprotein particle (snRNP) > protein factor (U11/U12-25K)
Cucumis sativus, MapMan bin assignment (MapMan store resource 536)

Identifier: 16.1.2.2.2
Parent bin: RNA processing > pre-RNA splicing > U12-type-intron-specific minor spliceosome > U11/U12 small nuclear ribonucleoprotein particle (snRNP)

Genes assigned to this bin (1):
- csav3_4g036990
